Organism: Melioribacter roseus P3M-2, genome GCF_000279145.1 (Other_Bacteria); 1 of 1 orthologous groups of one pathway present.

- Eda, 2-keto-3-deoxy-6-phosphogluconate aldolase (COG0800; EC 4.1.2.14): MROS_RS07035 (WP_014856036.1, 213 aa), MROS_RS11985 (WP_014856989.1, 215 aa)

Pathway or system: Entner-Doudoroff pathway.
